Ligand: Dsc2
Organism: Rattus norvegicus

Receptors in cell-cell communication lists:
1. Dsc2: listed by ConnectomeDB2025; inferred from the human pair; PMID 21098030
2. Dsg1: listed by ConnectomeDB2025; inferred from the human pair; PMID 27298358
3. Dsg2: listed by ConnectomeDB2025; inferred from the human pair; PMID 27298358
4. Dsg3: listed by ConnectomeDB2025; inferred from the human pair; PMID 27298358
5. Dsg4 (Desmoglein-4): listed by ConnectomeDB2025; inferred from the human pair; PMID 27298358